L-lysine biosynthesis via DAP pathway in Magnusiomyces paraingens

Class: Amino-acid biosynthesis. Proteins placed by automatic annotation (unreviewed entries).

Sub-pathway: (S)-tetrahydrodipicolinate from L-aspartate
Step 2 of 4: aspartate-semialdehyde dehydrogenase (EC 1.2.1.11). Genes: SAPINGB_P001016 (A0A5E8B9R6)
  L-aspartate 4-semialdehyde + phosphate + NADP(+) = 4-phospho-L-aspartate + NADPH + H(+) [RHEA:24284]
